Organism: Cotesia congregata. Proteins placed by automatic annotation (unreviewed entries).

Member. Genes: HICCMSTLAB_LOCUS3589 (A0A8J2H7Z8)
  sphinganine + octadecanoyl-CoA = N-(octadecanoyl)-sphinganine + CoA + H(+) [RHEA:36547]
Member. Genes: HICCMSTLAB_LOCUS315 (A0A8J2H4X8)
  N-(9Z-octadecenoyl)-sphing-4-enine + UDP-alpha-D-xylose = beta-D-xylosyl-(1<->1')-N-(9Z-octadecenoyl)-sphing-4-enine + UDP + H(+) [RHEA:70247]
  UDP-alpha-D-xylose + an N-acylsphing-4-enine = a beta-D-xylosyl-(1<->1')-N-acylsphing-4-enine + UDP + H(+) [RHEA:70243]

Pathway: sphingolipid metabolism (lipid metabolism) in Cotesia congregata.
